Citrulline-nitric oxide cycle

Organism: Picea abies
Source: Plant Reactome R-PAB-5633340; GO: nitric oxide biosynthetic process (GO:0006809)

Inferred computationally, by protein orthology, from the curated rice pathway; names of forms and residue numbers follow that pathway's proteins.

Part of: Amino acid metabolism

Steps, following the curated links (steps without a link are placed after those that make their inputs):

Step 1: L-arginine+NADPH+H++oxygen->L-citrulline+nitric oxide+NADP++H2O
Reaction: L-Arg + NADPH + H+ + O2 → L-Cit + NO + NADP+ + H2O
Location: plastid stroma
Enzyme or catalyst: Homologues of nitric-oxide synthase (LOC_Os02g01440), nitric-oxide synthase activity (EC 1.14.13.39)
Where:
  L-Arg = L-argininium(1+)
  L-Cit = L-citrulline zwitterion
  NO = nitric oxide
  Homologues of nitric-oxide synthase (LOC_Os02g01440) = any of MA_10427385g0020, MA_10427647g0010

Step 2: Conversion of L-citrulline to L-argininosuccinate
Reaction: L-Asp + L-Cit + ATP → N-(L-Arginino)succinate + PPi + adenosine 5'-monophosphate
Location: plastid stroma
Enzyme or catalyst: MA_10434917g0010, argininosuccinate synthase activity (EC 6.3.4.5)
Where:
  L-Asp = L-aspartate(1-)
  N-(L-Arginino)succinate = (N(omega)-L-arginino)succinate(1-)
Follows, from another pathway: Conversion of L-Ornithine to L-citrulline (in Arginine biosynthesis)
Followed by: step 3

Step 3: Synthesis of Arginine from L-argininosuccinate
Reaction: N-(L-Arginino)succinate → L-Arg + FUMA
Location: plastid stroma
Enzyme or catalyst: MA_10437070g0010, argininosuccinate lyase activity (EC 4.3.2.1)
Where:
  FUMA = fumarate(1-)
Leads on, in another pathway, to: arginase (in Citrulline biosynthesis); Conversion of arginine to ornithine (in Arginine degradation)

Genes (4): MA_10427385g0020, MA_10427647g0010, MA_10434917g0010, MA_10437070g0010